Pathway: Synthesis and degradation of ketone bodies - Ailuropoda melanoleuca (giant panda)
KEGG pathway aml00072
Organism: Ailuropoda melanoleuca (giant panda) (Eukaryotes > Animals > Mammals > Carnivora)
Projected from a reference pathway through KEGG orthologs, so not all of it need apply to this organism.
Class: Metabolism > Lipid metabolism

Reactions
* (R)-3-Hydroxybutanoate <=> Acetoacetate. (R)-3-Hydroxybutanoate + NAD+ <=> Acetoacetate + NADH + H+ (R01361, EC 1.1.1.30). Catalysed by 3-hydroxybutyrate dehydrogenase: BDH1 (100469005), 100465803.
* Acetoacetate <=> Acetoacetyl-CoA. Succinyl-CoA + Acetoacetate <=> Succinate + Acetoacetyl-CoA (R00410, EC 2.8.3.5). Catalysed by 3-oxoacid CoA-transferase: OXCT1 (100466284).
* Acetoacetyl-CoA + Acetyl-CoA => (S)-3-Hydroxy-3-methylglutaryl-CoA. (S)-3-Hydroxy-3-methylglutaryl-CoA + CoA <=> Acetyl-CoA + H2O + Acetoacetyl-CoA (R01978, EC 2.3.3.10). Catalysed by hydroxymethylglutaryl-CoA synthase: HMGCS2 (100484975), HMGCS1 (100473793).
* (S)-3-Hydroxy-3-methylglutaryl-CoA => Acetoacetate + Acetyl-CoA. (S)-3-Hydroxy-3-methylglutaryl-CoA <=> Acetyl-CoA + Acetoacetate (R01360, EC 4.1.3.4). Catalysed by hydroxymethylglutaryl-CoA lyase: HMGCL (100477278).
* Acetyl-CoA <=> Acetoacetyl-CoA. 2 Acetyl-CoA <=> CoA + Acetoacetyl-CoA (R00238, EC 2.3.1.9). Catalysed by acetyl-CoA C-acetyltransferase: ACAT2 (100477493), ACAT1 (100480384).
